One subsystem of AGORA2 Senegalimassilia anaerobia JC110, a genome-scale metabolic model of Senegalimassilia anaerobia JC110, version 2.01: 10 reactions and 10 genes.

- apoprotein + Coenzyme A -> acyl carrier protein + proton + adenosine 3,5-bismonophosphate(4-) in the cytosol. acyl-carrier protein synthase (EC 2.7.8.7), encoded by acpS or SFHG_RS02000. MetaNetX MNXR81542.
- 3-methyl-2-oxobutanoate + Water + 5,10-Methylenetetrahydrofolate -> 2-Dehydropantoate + 5,6,7,8-Tetrahydrofolate in the cytosol. 3-methyl-2-oxobutanoate hydroxymethyltransferase (EC 2.1.2.11), encoded by panB. MetaNetX MNXR3626.
- 2-Dehydropantoate + proton + Nicotinamide adenine dinucleotide phosphate - reduced <-> Nicotinamide adenine dinucleotide phosphate + (R)-Pantoate in the cytosol. 2 dehydropantoate 2 reductase (EC 1.1.1.169), encoded by ilvC. MetaNetX MNXR1788.
- beta-alanine + ATP + (R)-Pantoate -> AMP + proton + (R)-Pantothenate + Diphosphate in the cytosol. pantothenate synthase (EC 6.3.2.1), encoded by panC. MetaNetX MNXR4088.
- ATP + (R)-Pantothenate -> D-4-Phosphopantothenate + ADP + proton in the cytosol. Pantothenate Kinase (EC 2.7.1.33), encoded by SFHG_RS03865 or SFHG_RS01295. Rhea 16376; KEGG R03018; MetaNetX MNXR103050.
- D-4-Phosphopantothenate + ATP + L-cysteine -> N-((R)-4-Phosphopantothenoyl)-L-cysteine + AMP + proton + Diphosphate in the cytosol. Phosphopantothenate-Cysteine Ligase (EC 6.3.2.-, 6.3.2.5), encoded by coaBC. Rhea 25159; KEGG R04230; MetaNetX MNXR103120.
- N-((R)-4-Phosphopantothenoyl)-L-cysteine + proton -> Carbon dioxide + Pantetheine 4-phosphate in the cytosol. Phosphopantothenoylcysteine Decarboxylase (EC 4.1.1.36), encoded by coaBC and coaBC. Rhea 16796; KEGG R03269; MetaNetX MNXR103098.
- ATP + proton + Pantetheine 4-phosphate -> Dephospho-CoA + Diphosphate in the cytosol. Phosphopantetheine Adenylyltransferase (Ec 2.7.7.3), encoded by coaD. MetaNetX MNXR4514.
- ATP + Dephospho-CoA -> ADP + Coenzyme A + proton in the cytosol. Dephospho Coenzyme A Kinase (EC 2.7.1.24), encoded by coaE. Rhea 18248; KEGG R00130; MetaNetX MNXR97762.
- D-4-Phosphopantothenate + CTP + L-cysteine -> N-((R)-4-Phosphopantothenoyl)-L-cysteine + CMP + proton + Diphosphate in the cytosol. (R)-4-Phosphopantothenate:L-Cysteine Ligase Ec:6.3.2.5, encoded by coaBC. MetaNetX MNXR4400.

Genes: acpS, SFHG_RS02000, coaE, ilvC, panB, panC, SFHG_RS03865, SFHG_RS01295, coaBC, coaD

Subsystem: CoA synthesis